Pathway: Ribosome - Kushneria konosiri
KEGG pathway kus03010
Organism: Kushneria konosiri (Prokaryotes > Bacteria > other Gammaproteobacteria > Kushneria)
The steps and any description are KEGG's general ones. This genome's genes are matched to them by orthology.
Class: Genetic Information Processing > Translation

[Genes]
B9G99_16040: 30S ribosomal protein S1 [K02945]
B9G99_02725: 30S ribosomal protein S2 [K02967]
B9G99_03570: 30S ribosomal protein S3 [K02982]
B9G99_03485: 30S ribosomal protein S4 [K02986]
B9G99_03515: 30S ribosomal protein S5 [K02988]
B9G99_11710: 30S ribosomal protein S6 [K02990]
B9G99_03620: 30S ribosomal protein S7 [K02992]
B9G99_03530: 30S ribosomal protein S8 [K02994]
B9G99_16250: 30S ribosomal protein S9 [K02996]
B9G99_03605: 30S ribosomal protein S10 [K02946]
B9G99_03490: 30S ribosomal protein S11 [K02948]
B9G99_03625: 30S ribosomal protein S12 [K02950]
B9G99_03495: 30S ribosomal protein S13 [K02952]
B9G99_03535: 30S ribosomal protein S14 [K02954]
B9G99_03855: 30S ribosomal protein S15 [K02956]
B9G99_03050: 30S ribosomal protein S16 [K02959]
B9G99_03555: 30S ribosomal protein S17 [K02961]
B9G99_11715: 30S ribosomal protein S18 [K02963]
B9G99_03580: 30S ribosomal protein S19 [K02965]
B9G99_09555: 30S ribosomal protein S20 [K02968]
B9G99_11985: 30S ribosomal protein S21 [K02970]
B9G99_03650: 50S ribosomal protein L1 [K02863]
B9G99_03600: 50S ribosomal protein L3 [K02906]
B9G99_03595: 50S ribosomal protein L4 [K02926]
B9G99_03540: 50S ribosomal protein L5 [K02931]
B9G99_03525: 50S ribosomal protein L6 [K02933]
B9G99_03640: 50S ribosomal protein L7/L12 [K02935]
B9G99_11725: 50S ribosomal protein L9 [K02939]
B9G99_03645: 50S ribosomal protein L10 [K02864]
B9G99_03655: 50S ribosomal protein L11 [K02867]
B9G99_16255: 50S ribosomal protein L13 [K02871]
B9G99_03550: 50S ribosomal protein L14 [K02874]
B9G99_03505: 50S ribosomal protein L15 [K02876]
B9G99_03565: 50S ribosomal protein L16 [K02878]
B9G99_03475: 50S ribosomal protein L17 [K02879]
B9G99_03520: 50S ribosomal protein L18 [K02881]
B9G99_03035: 50S ribosomal protein L19 [K02884]
B9G99_15095: 50S ribosomal protein L20 [K02887]
B9G99_09535: 50S ribosomal protein L21 [K02888]
B9G99_03575: 50S ribosomal protein L22 [K02890]
B9G99_03590: 50S ribosomal protein L23 [K02892]
B9G99_03545: 50S ribosomal protein L24 [K02895]
B9G99_16565: 50S ribosomal protein L25/general stress protein Ctc [K02897]
B9G99_09540: 50S ribosomal protein L27 [K02899]
B9G99_02825: 50S ribosomal protein L28 [K02902]
B9G99_03560: 50S ribosomal protein L29 [K02904]
B9G99_03510: 50S ribosomal protein L30 [K02907]
B9G99_03345: 50S ribosomal protein L31 [K02909]
B9G99_13985: 50S ribosomal protein L32 [K02911]
B9G99_02820: 50S ribosomal protein L33 [K02913]
B9G99_05470: 50S ribosomal protein L34 [K02914]
B9G99_15100: 50S ribosomal protein L35 [K02916]
B9G99_16035: 50S ribosomal protein L36 [K02919]
B9G99_00550: 16S ribosomal RNA [K01977]
B9G99_00535: 23S ribosomal RNA [K01980]
